Cholesterol metabolism in Pseudomonas putida DLL E4
Subsystem of AGORA2 Pseudomonas putida DLL E4, a genome-scale metabolic model of Pseudomonas putida DLL E4, version 2.01. It holds 3 reactions and 3 genes.
Reactions are grouped by the subsystem they have in other AGORA2 strains.

1. Dimethylallyltranstransferase, EC 2.5.1.1
   Dimethylallyl diphosphate + Isopentenyl diphosphate -> Geranyl diphosphate + Diphosphate  (cytoplasm)
   Genes: Pseudomonas_putida_DLL_E4__.RAST.CDS.543 and unknown genes

2. Geranyltranstransferase, EC 2.5.1.10
   Geranyl diphosphate + Isopentenyl diphosphate -> Farnesyl diphosphate + Diphosphate  (cytoplasm)
   Genes: unknown genes and Pseudomonas_putida_DLL_E4__.RAST.CDS.543

3. Farnesyltranstransferase (Trans, Trans, Cis-Geranylgeranyl Diphosphate-Generating), EC 2.5.1.-
   Farnesyl diphosphate + Isopentenyl diphosphate -> Diphosphate + trans,trans,cis-Geranylgeranyl diphosphate  (cytoplasm)
   Genes: Pseudomonas_putida_DLL_E4__.RAST.CDS.1537 or Pseudomonas_putida_DLL_E4__.RAST.CDS.1187